RNA processing > pre-mRNA splicing
Eragrostis curvula, MapMan bin assignment (PLAZA 5.0)

Identifier: 16.2
Parent bin: RNA processing
Child terms with annotated genes: RNA processing > pre-mRNA splicing > U2-type-intron-specific major spliceosome (70); RNA processing > pre-mRNA splicing > U1/U2/U4/U5-associated Sm accessory ribonucleoprotein complex (17); RNA processing > pre-mRNA splicing > U6-associated LSm accessory ribonucleoprotein complex (13); RNA processing > pre-mRNA splicing > U12-type-intron-specific minor spliceosome (12); RNA processing > pre-mRNA splicing > spliceosome-associated non-snRNP MOS4-associated complex (MAC) (31); RNA processing > pre-mRNA splicing > spliceosome-associated non-snRNP factor activities (39); RNA processing > pre-mRNA splicing > spliceosome assembly and disassembly (27); RNA processing > pre-mRNA splicing > intron-lariat-RNA degrading (1)

RNA processing > pre-mRNA splicing > U2-type-intron-specific major spliceosome (70):
EJB05_01836 EJB05_03319 EJB05_03329 EJB05_03616 EJB05_03728 EJB05_03734 EJB05_03894 EJB05_05398 EJB05_05405 EJB05_06597 EJB05_06969 EJB05_07249 EJB05_07250 EJB05_07273 EJB05_07579 EJB05_10235 EJB05_12830 EJB05_14865 EJB05_15262 EJB05_15333 EJB05_15784 EJB05_17394 EJB05_17501 EJB05_17511 EJB05_18008
EJB05_19110 EJB05_19860 EJB05_19878 EJB05_20902 EJB05_21903 EJB05_21929 EJB05_22105 EJB05_23088 EJB05_23774 EJB05_23782 EJB05_23875 EJB05_23888 EJB05_24597 EJB05_25207 EJB05_25324 EJB05_25818 EJB05_25856 EJB05_26409 EJB05_31004 EJB05_32274 EJB05_33584 EJB05_37442 EJB05_37464 EJB05_40033 EJB05_40863
EJB05_41520 EJB05_41797 EJB05_42014 EJB05_44528 EJB05_45259 EJB05_45260 EJB05_46027 EJB05_46126 EJB05_46158 EJB05_48866 EJB05_49195 EJB05_49267 EJB05_49598 EJB05_49599 EJB05_52021 EJB05_52029 EJB05_52793 EJB05_53884 EJB05_55524 EJB05_55778

RNA processing > pre-mRNA splicing > U1/U2/U4/U5-associated Sm accessory ribonucleoprotein complex (17):
EJB05_11336, EJB05_07385, EJB05_18967, EJB05_11337, EJB05_54775, EJB05_25376, EJB05_39174, EJB05_21068, EJB05_47562, EJB05_38709, EJB05_38693, EJB05_25546, EJB05_52353, EJB05_06145, EJB05_24579, EJB05_31157, EJB05_15057

RNA processing > pre-mRNA splicing > U6-associated LSm accessory ribonucleoprotein complex (13):
EJB05_09212, EJB05_09220, EJB05_21567, EJB05_35736, EJB05_36332, EJB05_36354, EJB05_37506, EJB05_37531, EJB05_39798, LSM1, LSM4, LSM5, LSM8

RNA processing > pre-mRNA splicing > U12-type-intron-specific minor spliceosome (12):
EJB05_32690, EJB05_21287, EJB05_25545, EJB05_37208, EJB05_43812, EJB05_42379, EJB05_42391, EJB05_51532, EJB05_06808, EJB05_43839, EJB05_32089, EJB05_40024

RNA processing > pre-mRNA splicing > spliceosome-associated non-snRNP MOS4-associated complex (MAC) (31):
EJB05_06067, EJB05_06208, EJB05_06315, EJB05_06353, EJB05_07317, EJB05_10834, EJB05_17158, EJB05_18364, EJB05_20134, EJB05_20930, EJB05_22052, EJB05_23209, EJB05_25307, EJB05_32278, EJB05_34565, EJB05_35899, EJB05_37200, EJB05_37892, EJB05_37899, EJB05_41001, EJB05_42003, EJB05_42395, EJB05_46000, EJB05_46417, EJB05_46433,
EJB05_47154, EJB05_50148, EJB05_50944, EJB05_51484, EJB05_54281, EJB05_54503

RNA processing > pre-mRNA splicing > spliceosome-associated non-snRNP factor activities (39):
EJB05_34256, EJB05_11049, EJB05_30732, EJB05_20852, EJB05_06417, EJB05_17807, EJB05_45892, EJB05_34262, EJB05_46252, EJB05_20876, EJB05_30278, EJB05_48935, EJB05_46576, EJB05_48946, EJB05_06400, EJB05_47841, EJB05_29564, EJB05_51245, EJB05_42239, EJB05_34257, EJB05_30783, EJB05_08263, EJB05_20384, EJB05_47810, EJB05_48032,
EJB05_06672, EJB05_10021, EJB05_31410, EJB05_33457, EJB05_41276, EJB05_00014, EJB05_50661, EJB05_20372, EJB05_33390, EJB05_25633, EJB05_29541, EJB05_56635, EJB05_11009, EJB05_34261

RNA processing > pre-mRNA splicing > spliceosome assembly and disassembly (27):
EJB05_00413, EJB05_03451, EJB05_03567, EJB05_03648, EJB05_04939, EJB05_06614, EJB05_06885, EJB05_07562, EJB05_07564, EJB05_09354, EJB05_10059, EJB05_12390, EJB05_14925, EJB05_15906, EJB05_15933, EJB05_16755, EJB05_17639, EJB05_25527, EJB05_28291, EJB05_28300, EJB05_28301, EJB05_36297, EJB05_38789, EJB05_45878, EJB05_46477,
EJB05_52359, EJB05_55651

RNA processing > pre-mRNA splicing > intron-lariat-RNA degrading (1):
EJB05_04781
